Pathway: Styrene degradation - Flavobacterium anhuiense
KEGG pathway fjg00643
Organism: Flavobacterium anhuiense (Prokaryotes > Bacteria > Bacteroidota > Flavobacterium)
The steps and any description are KEGG's general ones. This genome's genes are matched to them by orthology.
Class: Metabolism > Xenobiotics biodegradation and metabolism

[Reactions]
Homogentisate => 4-Maleylacetoacetate. Homogentisate + Oxygen <=> 4-Maleylacetoacetate (R02519, EC 1.13.11.5). Catalysed by homogentisate 1,2-dioxygenase: hmgA (BB050_01833).
4-Fumarylacetoacetate => Fumarate + Acetoacetate. Acetoacetate + Fumarate <=> 4-Fumarylacetoacetate + H2O (R01364, EC 3.7.1.2). Catalysed by fumarylacetoacetase: BB050_04234.
